MAPK signaling pathway - fly - Megalobrama amblycephala (Wuchang bream)
KEGG pathway mamb04013
Organism: Megalobrama amblycephala (Wuchang bream) (Eukaryotes > Animals > Fishes > Cypriniformes)
Projected from a reference pathway through KEGG orthologs, so not all of it need apply to this organism.
Class: Environmental Information Processing > Signal transduction

[Interactions and regulation (reference wiring, genes placed by orthology)]
  egfra/125257816 [EGFR] activates shc1.
  shc1 activates sos1/sos2.
  sos1/sos2 activates kras/zgc:55558.
  kras/zgc:55558 activates braf.
  braf binds ywhabl group (ywhabl, ywhaqb, ywhaba, ywhaz, ywhaqa, ywhabb).
  braf phosphorylates map2k1.
  map2k1 phosphorylates mapk1/mapk3.
  mapk1/mapk3 inhibits cicb/cica, tle3a group (tle3a, tle2a, tle2b, tle3b) and etv6/etv7 by phosphorylation.
  mapk1/mapk3 phosphorylates ets1.
  ets1 induces expression of prox1a.
  tle3a group represses expression of nr2e1.
  cicb/cica represses expression of nr2e1.
  etv6/etv7 represses expression of prox1a.
  rasa1b/rasa1a inhibits kras/zgc:55558.
  ros1 activates grb2b/grb2a and ptpn11b/ptpn11a.
  grb2b/grb2a activates sos1/sos2.
  ptpn11b/ptpn11a activates grb2b/grb2a.
  spry2 inhibits grb2b/grb2a.
  spry2 activates rasa3.
  rasa3 inhibits kras/zgc:55558.
  ppp2cab/ppp2cb/ppp2caa dephosphorylates ksr2 and braf.
  ksr2 binds ywhabl group.
  cnksr2b/cnksr2a/si:ch211-26b3.4 activates braf.
  cnksr2b/cnksr2a/si:ch211-26b3.4 binds samd10b/samd12/samd10a.
  ipo7 activates mapk1/mapk3.
  xpo1b/xpo1a inhibits etv6/etv7.
  siah1 binds tbl1xr1b/tbl1xr1a/tbl1x.
  siah1 activates ube2d1b group (ube2d1b, ube2d2, ube2d2l, ube2d1a, ube2d3, ube2d4).
  frk/si:ch73-340m8.2 phosphorylates dok2.
  src phosphorylates dok2.
  tec phosphorylates dok2.
  rreb1b/rreb1a inhibits june/jun.
  june/jun induces expression of bmp4, pfn2a group (pfn2a, pfn2b, pfn1, pfn4) and dusp10.
  dusp10 inhibits mapk9 group (mapk9, mapk10, mapk8b, mapk8a) by dephosphorylation.
  mapk9 group phosphorylates june/jun.
  mapk9 group inhibits etv6/etv7 by phosphorylation.
  etv6/etv7 represses expression of bmp4, pfn2a group and dusp10.
  rac1a group (rac1a, rac1b, rac1l, 125252961 [RAC1], 125259154 [RAC1], 125260328 [RAC1], 125271174 [RAC1]) activates tnika/tnikb and map3k9.
  tnika/tnikb phosphorylates map3k9 and map3k7.
  tnika/tnikb binds traf6.
  traf6 binds map3k7.
  map3k7 phosphorylates map2k7 and map2k4b/map2k4a.
  map2k4b/map2k4a phosphorylates mapk9 group.
  map2k7 phosphorylates mapk9 group.
  map3k9 phosphorylates map2k7.
  ppm1bb/ppm1ba inhibits map3k9 and map3k7 by dephosphorylation.
  strn4/strn/strn3 binds mapk9 group, map2k7 and june/jun.
  cyld3/cyld/cyldl activates traf6.
  tab2 binds traf6 and map3k7.
  bmp4 activates bmpr1bb/bmpr1ba.
  bmpr1bb/bmpr1ba acts indirectly on mapk12b group (mapk12b, mapk11, mapk12a, mapk14b, mapk13, mapk14a, zgc:171775).
  mapk12b group phosphorylates atf2 and mef2aa.
  mapk12b group indirectly induces expression of tbx2b/tbx2a.
  atf2 induces expression of duox.
  mef2aa induces expression of sod2.

[Genes]
  ets1 (125253745): protein C-ets-1 isoform X1 [K02678]
  sos1 (125274479): son of sevenless homolog 1 isoform X1 [K03099]
  sos2 (125277302): son of sevenless homolog 2 [K03099]
  traf6 (125265141): TNF receptor-associated factor 6 [K03175; EC 2.3.2.27]
  etv6 (125244839): transcription factor ETV6 isoform X1 [K03211]
  etv7 (125260479): transcription factor ETV7 isoform X1 [K03211]
  rasa1b (125262369): ras GTPase-activating protein 1 [K04352]
  rasa1a (125267468): ras GTPase-activating protein 1 [K04352]
  egfra (125250587): epidermal growth factor receptor [K04361; EC 2.7.10.1]
  125257816: LOW QUALITY PROTEIN: epidermal growth factor receptor-like [K04361; EC 2.7.10.1]
  grb2b (125250125): growth factor receptor-bound protein 2b [K04364]
  grb2a (125273837): growth factor receptor-bound protein 2a [K04364]
  braf (125246121): serine/threonine-protein kinase B-raf isoform X1 [K04365; EC 2.7.11.1]
  map2k1 (125253954): LOW QUALITY PROTEIN: dual specificity mitogen-activated protein kinase kinase 1 [K04368; EC 2.7.12.2]
  mapk1 (125267337): mitogen-activated protein kinase 1 isoform X1 [K04371; EC 2.7.11.24]
  mapk3 (125275450): mitogen-activated protein kinase 3 [K04371; EC 2.7.11.24]
  ppp2cab (125253086): serine/threonine-protein phosphatase 2A catalytic subunit alpha isoform [K04382; EC 3.1.3.16]
  ppp2cb (125256296): serine/threonine-protein phosphatase 2A catalytic subunit beta isoform [K04382; EC 3.1.3.16]
  ppp2caa (125258755): protein phosphatase 2 catalytic subunit alpha a [K04382; EC 3.1.3.16]
  125252961: ras-related C3 botulinum toxin substrate 1-like [K04392]
  rac1a (125254945): ras-related C3 botulinum toxin substrate 1 [K04392]
  125259154: ras-related C3 botulinum toxin substrate 1-like [K04392]
  125260328: ras-related C3 botulinum toxin substrate 1-like isoform X1 [K04392]
  rac1b (125268403): ras-related C3 botulinum toxin substrate 1b [K04392]
  125271174: ras-related C3 botulinum toxin substrate 1-like [K04392]
  rac1l (125271298): ras-related C3 botulinum toxin substrate 1 [K04392]
  tab2 (125278955): TGF-beta-activated kinase 1 and MAP3K7-binding protein 2 isoform X1 [K04404]
  map3k9 (125277287): mitogen-activated protein kinase kinase kinase 9 [K04417; EC 2.7.11.25]
  si:ch211-1i11.3 (125242985): mitogen-activated protein kinase kinase kinase 5 isoform X1 [K04426; EC 2.7.11.25]
  map3k5 (125278830): mitogen-activated protein kinase kinase kinase 5 isoform X1 [K04426; EC 2.7.11.25]
  map3k7 (125278037): mitogen-activated protein kinase kinase kinase 7 isoform X1 [K04427; EC 2.7.11.25]
  map3k4 (125277165): mitogen-activated protein kinase kinase kinase 4 isoform X1 [K04428; EC 2.7.11.25]
  map2k4b (125255358): dual specificity mitogen-activated protein kinase kinase 4b isoform X1 [K04430; EC 2.7.12.2]
  map2k4a (125274581): dual specificity mitogen-activated protein kinase kinase 4a isoform X1 [K04430; EC 2.7.12.2]
  map2k7 (125272001): dual specificity mitogen-activated protein kinase kinase 7 isoform X1 [K04431; EC 2.7.12.2]
  mapk9 (125252240): mitogen-activated protein kinase 9 isoform X1 [K04440; EC 2.7.11.24]
  mapk10 (125252441): mitogen-activated protein kinase 10 isoform X1 [K04440; EC 2.7.11.24]
  mapk8b (125255077): mitogen-activated protein kinase 8 isoform X1 [K04440; EC 2.7.11.24]
  mapk8a (125277047): mitogen-activated protein kinase 8 isoform X1 [K04440; EC 2.7.11.24]
  mapk12b (125246180): mitogen-activated protein kinase 12b isoform X1 [K04441; EC 2.7.11.24]
  mapk11 (125246181): mitogen-activated protein kinase 11 isoform X1 [K04441; EC 2.7.11.24]
  mapk12a (125254075): mitogen-activated protein kinase 12 [K04441; EC 2.7.11.24]
  mapk14b (125257055): LOW QUALITY PROTEIN: mitogen-activated protein kinase 14B [K04441; EC 2.7.11.24]
  zgc:171775 (125260456): STKc_p38 domain-containing protein [K04441; EC 2.7.11.24]
  mapk13 (125279668): mitogen-activated protein kinase 13 [K04441; EC 2.7.11.24]
  mapk14a (125279793): mitogen-activated protein kinase 14A isoform X1 [K04441; EC 2.7.11.24]
  june (125266201): LOW QUALITY PROTEIN: junE proto-oncogene, AP-1 transcription factor subunit [K04448]
  jun (125279071): transcription factor AP-1 [K04448]
  atf2 (125269821): cyclic AMP-dependent transcription factor ATF-2 isoform X1 [K04450]
  ppm1bb (125254975): protein phosphatase 1bb isoform X1 [K04461; EC 3.1.3.16]
  ppm1ba (125276768): protein phosphatase 1B isoform X1 [K04461; EC 3.1.3.16]
  tle3a (125253848): transducin-like enhancer protein 3-A isoform X1 [K04497]
  tle2a (125263819): transducin-like enhancer protein 2a isoform X1 [K04497]
  tle2b (125263820): transducin-like enhancer protein 4 isoform X1 [K04497]
  tle3b (125264779): transducin-like enhancer protein 3-B isoform X1 [K04497]
  siah1 (125254701): E3 ubiquitin-protein ligase Siah1 isoform X1 [K04506; EC 2.3.2.27]
  tbl1xr1b (125250472): F-box-like/WD repeat-containing protein TBL1XR1b [K04508]
  tbl1xr1a (125256301): F-box-like/WD repeat-containing protein TBL1XR1a [K04508]
  tbl1x (125270847): F-box-like/WD repeat-containing protein TBL1X [K04508]
  sod2 (125278073): superoxide dismutase [Mn], mitochondrial [K04564; EC 1.15.1.1]
  bmp4 (125268289): bone morphogenetic protein 4 [K04662]
  ros1 (125268473): LOW QUALITY PROTEIN: proto-oncogene tyrosine-protein kinase ROS [K05088; EC 2.7.10.1]
  src (125260602): LOW QUALITY PROTEIN: proto-oncogene tyrosine-protein kinase Src [K05704; EC 2.7.10.2]
  pfn2a (125250531): profilin 2a isoform X1 [K05759]
  pfn2b (125254546): profilin-2 isoform X1 [K05759]
  pfn1 (125260170): profilin-1 [K05759]
  pfn4 (125268895): profilin-4 [K05759]
  shc1 (125244114): SHC-transforming protein 1 isoform X1 [K06279]
  ube2d1b (125254995): ubiquitin-conjugating enzyme E2 D1b [K06689; EC 2.3.2.23]
  ube2d2 (125259187): ubiquitin-conjugating enzyme E2 D2 isoform X1 [K06689; EC 2.3.2.23]
  ube2d2l (125259296): ubiquitin-conjugating enzyme E2D 2 (UBC4/5 homolog, yeast), like isoform X1 [K06689; EC 2.3.2.23]
  ube2d1a (125268855): ubiquitin-conjugating enzyme E2 D1a [K06689; EC 2.3.2.23]
  ube2d3 (125276400): ubiquitin-conjugating enzyme E2 D3 isoform X1 [K06689; EC 2.3.2.23]
  ube2d4 (125280450): ubiquitin-conjugating enzyme E2 D4 [K06689; EC 2.3.2.23]
  ptpn11b (125259936): tyrosine-protein phosphatase non-receptor type 11b isoform X1 [K07293; EC 3.1.3.48]
  ptpn11a (125262517): tyrosine-protein phosphatase non-receptor type 11 [K07293; EC 3.1.3.48]
  tec (125259871): tyrosine-protein kinase Tec [K07364; EC 2.7.10.2]
  kras (125246538): GTPase KRas isoform X1 [K07827]
  zgc:55558 (125279450): GTPase KRas [K07827]
  nr2e1 (125278150): nuclear receptor subfamily 2 group E member 1 [K08545]
  cyld3 (125264294): ubiquitin carboxyl-terminal hydrolase CYLD [K08601; EC 3.4.19.12]
  cyld (125265064): LOW QUALITY PROTEIN: ubiquitin carboxyl-terminal hydrolase CYLD [K08601; EC 3.4.19.12]
  cyldl (125273991): ubiquitin carboxyl-terminal hydrolase CYLD isoform X1 [K08601; EC 3.4.19.12]
  tnika (125250264): TRAF2 and NCK interacting kinase a isoform X1 [K08840; EC 2.7.11.1]
  tnikb (125258248): LOW QUALITY PROTEIN: TRAF2 and NCK interacting kinase b [K08840; EC 2.7.11.1]
  si:ch73-340m8.2 (125268318): tyrosine-protein kinase SRK3 [K08892; EC 2.7.10.2]
  frk (125277718): tyrosine-protein kinase SRK2 [K08892; EC 2.7.10.2]
  mef2aa (125254004): myocyte enhancer factor 2aa isoform X1 [K09260]
  tbx2b (125249785): T-box transcription factor TBX2b [K10176]
  tbx2a (125267913): T-box transcription factor TBX2a isoform X1 [K10176]
  rasa3 (125273004): Ras GTPase-activating protein 3 [K12380]
  duox (125247766): dual oxidase 1 isoform X1 [K13411; EC 1.6.3.1, 1.11.1.-]
  bmpr1bb (125262547): bone morphogenetic protein receptor, type IBb [K13578; EC 2.7.11.30]
  bmpr1ba (125267240): bone morphogenetic protein receptor type-1B [K13578; EC 2.7.11.30]
  xpo1b (125268763): exportin-1 isoform X1 [K14290]
  xpo1a (125271810): exportin-1 [K14290]
  ywhabl (125243195): tyrosine 3-monooxygenase/tryptophan 5-monooxygenase activation protein, beta polypeptide like [K16197]
  ywhaqb (125269071): tyrosine 3-monooxygenase/tryptophan 5-monooxygenase activation protein, theta polypeptide b [K16197]
  ywhaba (125273594): 14-3-3 protein beta/alpha-A [K16197]
  ywhaz (125275185): 14-3-3 protein zeta/delta [K16197]
  ywhaqa (125277830): tyrosine 3-monooxygenase/tryptophan 5-monooxygenase activation protein, theta polypeptide a [K16197]
  ywhabb (125279455): 14-3-3 protein beta/alpha-B [K16197]
  spry2 (125272860): protein sprouty homolog 2 [K17383]
  cnksr2b (125253192): connector enhancer of kinase suppressor of Ras 2 [K17536]
  cnksr2a (125257968): connector enhancer of kinase suppressor of Ras 2 [K17536]
  si:ch211-26b3.4 (125266569): connector enhancer of kinase suppressor of Ras 2 [K17536]
  strn4 (125248995): striatin 1/3/4 [K17608]
  strn (125257139): striatin 1/3/4 [K17608]
  strn3 (125269176): striatin 1/3/4 [K17608]
  ksr2 (125267322): kinase suppressor of Ras 2 isoform X1 [K18529; EC 2.7.11.1]
  rreb1b (125250002): ras-responsive element-binding protein 1 [K20210]
  rreb1a (125258398): ras-responsive element-binding protein 1 isoform X1 [K20210]
  prox1a (125269081): prospero homeobox protein 1a isoform X1 [K20211]
  dusp10 (125278557): dual specificity protein phosphatase 10 [K20216; EC 3.1.3.16, 3.1.3.48]
  ipo7 (125265771): importin-7 isoform X1 [K20223]
  cicb (125242879): protein capicua homolog isoform X1 [K20225]
  cica (125275667): protein capicua homolog isoform X1 [K20225]
  dok2 (125280025): docking protein 2 [K20234]
  samd10b (125260164): sterile alpha motif domain-containing protein 10/12 [K28209]
  samd12 (125275120): sterile alpha motif domain-containing protein 10/12 [K28209]
  samd10a (125279619): sterile alpha motif domain-containing protein 10/12 [K28209]
